Nitrogen metabolism in Serpula lacrymans var. lacrymans S7.3

Class: Energy metabolism. Proteins placed by automatic annotation (unreviewed entries).

Member: glutamate synthase (NADH) (EC 1.4.1.14). Genes: SERLA73DRAFT_93995 (F8Q611)
  2 L-glutamate + NAD(+) = L-glutamine + 2-oxoglutarate + NADH + H(+) [RHEA:13753]
